One subsystem of EMBL GEMs Lactobacillus ginsenosidimutans EMML 3041, a genome-scale metabolic model of Lactobacillus ginsenosidimutans EMML 3041: 4 reactions and 1 gene.
The model file names no subsystems; reactions are grouped by the subsystem or pathway that their identifiers have in BiGG, VMH, KEGG or MetaCyc, so a group may be only a fragment of its pathway.

1. Benzoylsuccinyl-CoA thiolase
   Coenzyme A + 4 H+ + O-Succinylbenzoyl-CoA ⇌ Succinyl-CoA + Benzoyl-CoA  (cytosol)

2. Succinyl:benzoate CoA transferase
   4 H+ + Succinyl-CoA + Benzoate ⇌ Succinate + Benzoyl-CoA  (cytosol)

3. Benzyl alcohol dehydrogenase, EC 1.1.1.90
   Nicotinamide adenine dinucleotide + Benzyl alcohol ⇌ H+ + Nicotinamide adenine dinucleotide - reduced + Benzaldehyde  (cytosol)
   Genes: WP_048702962.1

4. Benzaldehyde dehydrogenase, EC 1.2.1.29
   H2O + Nicotinamide adenine dinucleotide + Benzaldehyde → 2 H+ + Nicotinamide adenine dinucleotide - reduced + Benzoate  (cytosol)

Subsystem: Aromatic Compound degradation